A KEGG organism pathway
Organism: Mycobacterium heckeshornense (Prokaryotes > Bacteria > Actinomycetota > Mycobacterium)
Genes are placed on KEGG's reference pathway by orthology. The organism may not use every step.

Reaction sequence 1:
1) alpha-D-Glucose => alpha-D-Glucose 6-phosphate. ATP + alpha-D-Glucose <=> ADP + alpha-D-Glucose 6-phosphate (R01786, EC 2.7.1.2). Catalysed by glucokinase: JMUB5695_03935. Alternatively: Polyphosphate + alpha-D-Glucose <=> Polyphosphate + alpha-D-Glucose 6-phosphate (R02189, EC 2.7.1.63). Catalysed by polyphosphate glucokinase: ppgK (JMUB5695_03107).
2) alpha-D-Glucose 6-phosphate <=> D-Fructose 6-phosphate (R13199, EC 5.3.1.9). Catalysed by glucose-6-phosphate isomerase: pgi (JMUB5695_01178).
3) D-Fructose 6-phosphate => D-Fructose 1,6-bisphosphate. ATP + D-Fructose 6-phosphate <=> ADP + D-Fructose 1,6-bisphosphate (R00756, EC 2.7.1.11). Catalysed by 6-phosphofructokinase 2: pfkB (JMUB5695_01574); ATP-dependent phosphofructokinase / diphosphate-dependent phosphofructokinase: pfkA (JMUB5695_03394).
4) D-Fructose 1,6-bisphosphate <=> Glycerone phosphate + D-Glyceraldehyde 3-phosphate (R01068, EC 4.1.2.13). Catalysed by fructose-bisphosphate aldolase, class II: fba (JMUB5695_04326).
5) Glycerone phosphate <=> D-Glyceraldehyde 3-phosphate. D-Glyceraldehyde 3-phosphate <=> Glycerone phosphate (R01015, EC 5.3.1.1). Catalysed by triosephosphate isomerase (TIM): tpiA (JMUB5695_02845).
6) D-Glyceraldehyde 3-phosphate <=> 3-Phospho-D-glyceroyl phosphate. D-Glyceraldehyde 3-phosphate + Orthophosphate + NAD+ <=> 3-Phospho-D-glyceroyl phosphate + NADH + H+ (R01061, EC 1.2.1.12). Catalysed by glyceraldehyde 3-phosphate dehydrogenase (phosphorylating): gap_2 (JMUB5695_02847).
7) 3-Phospho-D-glyceroyl phosphate <=> 3-Phospho-D-glycerate. ATP + 3-Phospho-D-glycerate <=> ADP + 3-Phospho-D-glyceroyl phosphate (R01512, EC 2.7.2.3). Catalysed by phosphoglycerate kinase: pgk (JMUB5695_02846).
8) 3-Phospho-D-glycerate <=> 2-Phospho-D-glycerate. 2-Phospho-D-glycerate <=> 3-Phospho-D-glycerate (R01518, EC 5.4.2.11). Catalysed by 2,3-bisphosphoglycerate-dependent phosphoglycerate mutase: gpmA_2 (JMUB5695_04171).
9) 2-Phospho-D-glycerate <=> Phosphoenolpyruvate. 2-Phospho-D-glycerate <=> Phosphoenolpyruvate + H2O (R00658, EC 4.2.1.11). Catalysed by enolase 1/2/3: eno_1 (JMUB5695_01272).
10) Phosphoenolpyruvate => Pyruvate. ATP + Pyruvate <=> ADP + Phosphoenolpyruvate (R00200, EC 2.7.1.40). Catalysed by pyruvate kinase: pyk (JMUB5695_02692).

Reaction sequence 2:
1) Oxaloacetate => Phosphoenolpyruvate. GTP + Oxaloacetate <=> GDP + Phosphoenolpyruvate + CO2 (R00431, EC 4.1.1.32). Catalysed by phosphoenolpyruvate carboxykinase (GTP): pckG (JMUB5695_04519). Alternatively: ITP + Oxaloacetate <=> IDP + Phosphoenolpyruvate + CO2 (R00726, EC 4.1.1.32). Catalysed by phosphoenolpyruvate carboxykinase (GTP): pckG.
2) Phosphoenolpyruvate <=> 2-Phospho-D-glycerate. Reaction R00658 (eno_1), as in step 9 of reaction sequence 1.
3) 2-Phospho-D-glycerate <=> 3-Phospho-D-glycerate. Reaction R01518 (gpmA_2), as in step 8 of reaction sequence 1.
4) 3-Phospho-D-glycerate <=> 3-Phospho-D-glyceroyl phosphate. Reaction R01512 (pgk), as in step 7 of reaction sequence 1.
5) 3-Phospho-D-glyceroyl phosphate <=> D-Glyceraldehyde 3-phosphate. Reaction R01061 (gap_2), as in step 6 of reaction sequence 1.
6) D-Glyceraldehyde 3-phosphate <=> Glycerone phosphate. Reaction R01015 (tpiA), as in step 5 of reaction sequence 1.
7) Glycerone phosphate + D-Glyceraldehyde 3-phosphate <=> D-Fructose 1,6-bisphosphate. Reaction R01068 (fba), as in step 4 of reaction sequence 1.
8) D-Fructose 1,6-bisphosphate => D-Fructose 6-phosphate. D-Fructose 1,6-bisphosphate + H2O <=> D-Fructose 6-phosphate + Orthophosphate (R00762, EC 3.1.3.11). Catalysed by fructose-1,6-bisphosphatase II: glpX (JMUB5695_01338).

Reaction sequence 3:
1) Pyruvate + Thiamin diphosphate => 2-(alpha-Hydroxyethyl)thiamine diphosphate. Pyruvate + Thiamin diphosphate <=> 2-(alpha-Hydroxyethyl)thiamine diphosphate + CO2 (R00014, EC 1.2.4.1). Catalysed by pyruvate dehydrogenase E1 component subunit alpha: JMUB5695_01557; pyruvate dehydrogenase E1 component subunit beta: bkdB_1 (JMUB5695_01556); pyruvate dehydrogenase E1 component: aceE (JMUB5695_02086).
2) 2-(alpha-Hydroxyethyl)thiamine diphosphate + Enzyme N6-(lipoyl)lysine <=> [Dihydrolipoyllysine-residue acetyltransferase] S-acetyldihydrolipoyllysine + Thiamin diphosphate (R03270, EC 1.2.4.1). Catalysed by pyruvate dehydrogenase E1 component subunit alpha: JMUB5695_01557; pyruvate dehydrogenase E1 component subunit beta: bkdB_1; pyruvate dehydrogenase E1 component: aceE.
3) [Dihydrolipoyllysine-residue acetyltransferase] S-acetyldihydrolipoyllysine <=> Acetyl-CoA + Enzyme N6-(dihydrolipoyl)lysine. Acetyl-CoA + Enzyme N6-(dihydrolipoyl)lysine <=> CoA + [Dihydrolipoyllysine-residue acetyltransferase] S-acetyldihydrolipoyllysine (R02569, EC 2.3.1.12). Catalysed by pyruvate dehydrogenase E2 component (dihydrolipoyllysine-residue acetyltransferase): JMUB5695_01555, JMUB5695_02134.
Alternative to steps 1-3: Pyruvate => Acetyl-CoA. Pyruvate + CoA + NAD+ <=> Acetyl-CoA + CO2 + NADH + H+ (R00209, EC 1.2.1.104). Catalysed by pyruvate dehydrogenase E1 component subunit alpha: JMUB5695_01557; pyruvate dehydrogenase E1 component subunit beta: bkdB_1; pyruvate dehydrogenase E1 component: aceE; dihydrolipoyl dehydrogenase: lpdC (JMUB5695_04202); pyruvate dehydrogenase E2 component (dihydrolipoyllysine-residue acetyltransferase): JMUB5695_01555, JMUB5695_02134. Alternatively: 2 Reduced ferredoxin + Acetyl-CoA + CO2 + 2 H+ <=> 2 Oxidized ferredoxin + Pyruvate + CoA (R01196, EC 1.2.7.11). Catalysed by 2-oxoglutarate/2-oxoacid ferredoxin oxidoreductase subunit alpha: JMUB5695_01907; 2-oxoglutarate/2-oxoacid ferredoxin oxidoreductase subunit beta: korB (JMUB5695_01908).
4) Enzyme N6-(dihydrolipoyl)lysine <=> Enzyme N6-(lipoyl)lysine. Enzyme N6-(dihydrolipoyl)lysine + NAD+ <=> Enzyme N6-(lipoyl)lysine + NADH + H+ (R07618, EC 1.8.1.4). Catalysed by dihydrolipoyl dehydrogenase: lpdC.

Further reactions:
alpha-D-Glucose <=> beta-D-Glucose (R01602, EC 5.1.3.3). Catalysed by aldose 1-epimerase: JMUB5695_04339.
beta-D-Glucose => beta-D-Glucose 6-phosphate. ATP + beta-D-Glucose <=> ADP + beta-D-Glucose 6-phosphate (R01600, EC 2.7.1.2). Catalysed by glucokinase: JMUB5695_03935.
beta-D-Glucose => beta-D-Glucose 6-phosphate. Polyphosphate + beta-D-Glucose <=> Polyphosphate + beta-D-Glucose 6-phosphate (R02187, EC 2.7.1.63). Catalysed by polyphosphate glucokinase: ppgK.
alpha-D-Glucose 6-phosphate <=> beta-D-Glucose 6-phosphate (R02739, EC 5.3.1.9). Catalysed by glucose-6-phosphate isomerase: pgi.
alpha-D-Glucose 6-phosphate <=> beta-D-Fructose 6-phosphate (R02740, EC 5.3.1.9). Catalysed by glucose-6-phosphate isomerase: pgi.
D-Fructose 6-phosphate <=> D-Fructose 1,6-bisphosphate. Diphosphate + D-Fructose 6-phosphate <=> Orthophosphate + D-Fructose 1,6-bisphosphate (R00764, EC 2.7.1.90). Catalysed by ATP-dependent phosphofructokinase / diphosphate-dependent phosphofructokinase: pfkA.
Pyruvate <=> Phosphoenolpyruvate. ATP + Pyruvate + H2O <=> AMP + Phosphoenolpyruvate + Orthophosphate (R00199, EC 2.7.9.2). Catalysed by pyruvate, water dikinase: ppsA (JMUB5695_01463).
Pyruvate <=> Phosphoenolpyruvate. ATP + Pyruvate + Orthophosphate <=> AMP + Phosphoenolpyruvate + Diphosphate (R00206, EC 2.7.9.1). Catalysed by pyruvate, orthophosphate dikinase: ppdK_1 (JMUB5695_00912), ppdK_2 (JMUB5695_01368).
Acetate => Acetyl-CoA. ATP + Acetate + CoA <=> AMP + Diphosphate + Acetyl-CoA (R00235, EC 6.2.1.1). Catalysed by acetyl-CoA synthetase: JMUB5695_04655, acsA (JMUB5695_00366), JMUB5695_01558.
Acetaldehyde <=> Acetate. Acetaldehyde + NAD+ + H2O <=> Acetate + NADH + H+ (R00710, EC 1.2.1.3). Catalysed by aldehyde dehydrogenase (NAD+): JMUB5695_04486, JMUB5695_04590, JMUB5695_04640, aldA_1 (JMUB5695_00604), JMUB5695_00739, JMUB5695_00763, JMUB5695_00811, JMUB5695_00877, JMUB5695_01026, aldA_2 (JMUB5695_01447), JMUB5695_01829, JMUB5695_03530.
Acetaldehyde <=> Acetate. Acetaldehyde + NADP+ + H2O <=> Acetate + NADPH + H+ (R00711, EC 1.2.1.-). Catalysed by aldehyde dehydrogenase: JMUB5695_04232.
Ethanol <=> Acetaldehyde. Ethanol + NADP+ <=> Acetaldehyde + NADPH + H+ (R00746, EC 1.1.1.2). Catalysed by alcohol dehydrogenase (NADP+): adhC (JMUB5695_03421).
Ethanol <=> Acetaldehyde. Ethanol + NAD+ <=> Acetaldehyde + NADH + H+ (R00754, EC 1.1.1.1). Catalysed by alcohol dehydrogenase: JMUB5695_02406, adh (JMUB5695_02766); S-(hydroxymethyl)glutathione dehydrogenase / alcohol dehydrogenase: adhB (JMUB5695_00596), JMUB5695_02108; alcohol dehydrogenase, propanol-preferring: adhA (JMUB5695_02450).
D-Glucose 1-phosphate <=> alpha-D-Glucose 6-phosphate (R00959, EC 5.4.2.2). Catalysed by phosphoglucomutase: pmmB_1 (JMUB5695_03456).

The pathway described above: Glycolysis / Gluconeogenesis - Mycobacterium heckeshornense
KEGG pathway mhek00010
Class: Metabolism > Carbohydrate metabolism

Modules complete in this genome:
Glycolysis, core module involving three-carbon compounds (M00002)
Gluconeogenesis, oxaloacetate => fructose-6P (M00003)
Glycolysis (Embden-Meyerhof pathway), glucose => pyruvate (M00001)
Pyruvate oxidation, pyruvate => acetyl-CoA (M00307)
